lactose biosynthetic pathway
Rattus rattus, Rat Genome Database Pathway Ontology annotations

Those reactions involved in the synthesis of lactose, the major sugar in milk.

Identifier: PW:0002072
Parent terms: is a lactose metabolic pathway
Evidence codes: ISO sequence orthology

Genes annotated directly: ISO from SMPDB (9):
B4galt1, Cant1, Cmpk1, G6pc1, Galt, Lalba, Nme2, Slc2a1, Ugp2
